# RNA processing > organelle machinery > RNA modification > C-to-U RNA editing > PPR-type RNA editing factor activities > RNA editing factor (MEF35)

Organism: Miscanthus sinensis
Source: MapMan bin assignment (PLAZA 5.0)

Genes assigned to this bin (1):
- Misin16G141500

Identifier: 16.11.3.3.4.25
Parent bin: RNA processing > organelle machinery > RNA modification > C-to-U RNA editing > PPR-type RNA editing factor activities
